# Protein biosynthesis > ribosome biogenesis > small ribosomal subunit (SSU) > SSU processome > pre-40S ribosomal subunit nuclear assembly > UtpB module > assembly factor (UTP21)

Organism: Lolium perenne
Source: MapMan bin assignment (PLAZA 5.0)

Genes assigned to this bin (1):
- V3.Lp_chr7_0.1G12064

Identifier: 17.1.3.2.1.3.2
Parent bin: Protein biosynthesis > ribosome biogenesis > small ribosomal subunit (SSU) > SSU processome > pre-40S ribosomal subunit nuclear assembly > UtpB module
